UDP-N-acetyl-alpha-D-glucosamine biosynthesis in Rhipicephalus pulchellus

Class: Nucleotide-sugar biosynthesis. Proteins placed by automatic annotation (unreviewed entries).

Sub-pathway: N-acetyl-alpha-D-glucosamine 1-phosphate from alpha-D-glucosamine 6-phosphate (route I)
Step 2 of 2: phosphoacetylglucosamine mutase (EC 5.4.2.3). Genes: L7M719
  N-acetyl-alpha-D-glucosamine 1-phosphate = N-acetyl-D-glucosamine 6-phosphate [RHEA:23804]

Sub-pathway: alpha-D-glucosamine 6-phosphate from D-fructose 6-phosphate
Step 1 of 1: glutamine--fructose-6-phosphate transaminase (isomerizing) (EC 2.6.1.16). Genes: L7M7S7
  D-fructose 6-phosphate + L-glutamine = D-glucosamine 6-phosphate + L-glutamate [RHEA:13237]
